Organism: Roseinatronobacter ekhonensis. Proteins placed by automatic annotation (unreviewed entries).

Member: phenylacetate--CoA ligase (EC 6.2.1.30). Genes: paaK (ROE7235_01283, A0A3B0MUM1)
  2-phenylacetate + ATP + CoA = phenylacetyl-CoA + AMP + diphosphate [RHEA:20956]

Pathway: phenylacetate degradation (aromatic compound metabolism) in Roseinatronobacter ekhonensis.
